Organism: Laticauda laticaudata. Proteins placed by automatic annotation (unreviewed entries).

Member: 3-hydroxyisobutyryl-CoA hydrolase (EC 3.1.2.4). Genes: HIBCH (A0A8C5RYE2)
  3-hydroxy-2-methylpropanoyl-CoA + H2O = 3-hydroxy-2-methylpropanoate + CoA + H(+) [RHEA:20888]

Pathway: L-valine degradation (amino-acid degradation) in Laticauda laticaudata.
